KBase model GCF_001078055.1: genome-scale metabolic model of Rufibacter radiotolerans

The model has 1120 reactions, 1037 metabolites and 751 genes. Metabolites by compartment: cytosol 968, extracellular space 69.
The model file names no subsystems; reactions are grouped by the subsystem or pathway that their identifiers have in BiGG, VMH, KEGG or MetaCyc, so a group may be only a fragment of its pathway.

Subsystems (reactions, genes):
- Reactions with no subsystem: 201, 196
- Glycerophospholipid metabolism: 90, 13
- Exchange and demand reactions: 72, 0
- Purine metabolism: 54, 36
- Transport: 52, 24
- Pyrimidine metabolism: 45, 40
- Porphyrin and chlorophyll metabolism: 22, 13
- Valine, leucine and isoleucine degradation: 21, 18
- Fatty acid biosynthesis: 21, 19
- Arginine and proline metabolism: 20, 17
- Glycine, serine and threonine metabolism: 20, 28
- Phenylalanine, tyrosine and tryptophan biosynthesis: 19, 19
- Glycolysis / Gluconeogenesis: 18, 25
- Lipopolysaccharide biosynthesis: 18, 12
- Fatty acid elongation: 17, 8
- Folate biosynthesis: 16, 13
- Alanine, aspartate and glutamate metabolism: 16, 23
- Cysteine and methionine metabolism: 15, 18
- Ubiquinone and other terpenoid-quinone biosynthesis: 15, 12
- Histidine metabolism: 15, 15
- Nicotinate and nicotinamide metabolism: 15, 17
- Terpenoid backbone biosynthesis: 13, 8
- Amino sugar and nucleotide sugar metabolism: 13, 18
- Pentose phosphate pathway: 13, 15
- Citrate cycle (TCA cycle): 12, 12
- Pentose and glucuronate interconversions: 12, 11
- Transport, Inner Membrane: 11, 6
- Pantothenate and CoA biosynthesis: 10, 7
- Lipopolysaccharide Biosynthesis / Recycling: 10, 0
- Pyruvate metabolism: 9, 11
- Starch and sucrose metabolism: 9, 13
- Lysine biosynthesis: 9, 6
- Riboflavin metabolism: 9, 5
- Valine, leucine and isoleucine biosynthesis: 9, 7
- Vitamin B6 metabolism: 8, 8
- Tryptophan metabolism: 8, 6
- One carbon pool by folate: 7, 5
- Glyoxylate and dicarboxylate metabolism: 7, 6
- Streptomycin biosynthesis: 6, 10
- Phenylalanine metabolism: 6, 8
- Fructose and mannose metabolism: 6, 6
- Propanoate metabolism: 6, 5
- Cofactor and Prosthetic Group Biosynthesis: 5, 6
- Peptidoglycan biosynthesis: 5, 3
- Oxidative Phosphorylation: 5, 7
- Inorganic Ion Transport and Metabolism: 5, 8
- Galactose metabolism: 5, 9
- Methane metabolism: 4, 6
- Nitrogen metabolism: 4, 5
- beta-Alanine metabolism: 4, 6
- Thiamine metabolism: 4, 2
- Carotenoid biosynthesis: 3, 1
- Fatty Acid Degradation: 3, 8
- Sulfur metabolism: 3, 3
- D-Alanine metabolism: 3, 2
- Lysine degradation: 3, 4
- Citric Acid Cycle: 3, 3
- D-Glutamine and D-glutamate metabolism: 3, 3
- Glutathione metabolism: 3, 10
- Naphthalene degradation: 3, 1
- Biotin metabolism: 3, 3
- Glycerolipid metabolism: 3, 5
- Cysteine Metabolism: 2, 4
- Alternate Carbon Metabolism: 2, 8
- Taurine and hypotaurine metabolism: 2, 2
- Transport, Vacuolar: 2, 1
- Inositol phosphate metabolism: 2, 1
- Carbon fixation in photosynthetic organisms: 2, 6
- Aminobenzoate degradation: 2, 2
- superpathway of chorismate metabolism: 2, 1
- Tyrosine metabolism: 2, 2
- Lipid A-core biosynthesis (E. coli K-12): 2, 1
- adenosylcobalamin biosynthesis II (aerobic): 2, 1
- aerobic respiration I (cytochrome c): 2, 3
- Synthesis and degradation of ketone bodies: 2, 3
- long-chain fatty acid activation: 2, 1
- Valine, leucine, and isoleucine metabolism: 2, 2
- Benzoate degradation: 1, 2
- superpathway of (Kdo)2-lipid A biosynthesis: 1, 1
- (aminomethyl)phosphonate degradation: 1, 1
- Methionine Metabolism: 1, 1
- Polycyclic aromatic hydrocarbon degradation: 1, 1
- Purine and Pyrimidine Biosynthesis: 1, 1
- Transport, extracellular: 1, 1
- Cyanoamino acid metabolism: 1, 2
- glycerol degradation I: 1, 1
- superpathway of phospholipid biosynthesis I (bacteria): 1, 2
- Transport, periplasmatic: 1, 1
- 1,3-propanediol biosynthesis (engineered): 1, 1
- superoxide radicals degradation: 1, 1
- choline-O-sulfate degradation: 1, 4
- TCA cycle VII (acetate-producers): 1, 1
- Dioxin degradation: 1, 1
- Oxidoreduction of electron transfer metabolites: 1, 33
- rubber biosynthesis: 1, 1
- ATP biosynthesis: 1, 5
- Butanoate metabolism: 1, 1
- superpathway of methylglyoxal degradation: 1, 1
- acetoin degradation: 1, 2
- enterobacterial common antigen biosynthesis: 1, 1
- Methionine and cysteine metabolism: 1, 1
- Central Metabolism: 1, 2
- Carbon fixation pathways in prokaryotes: 1, 2
- superpathway of cytosolic glycolysis (plants), pyruvate dehydrogenase and TCA cycle: 1, 3
- Channel-type facilitator: 1, 2
- Styrene degradation: 1, 1
- trehalose biosynthesis I: 1, 1
- Nucleotide Metabolism: 1, 1
- superpathway of histidine, purine, and pyrimidine biosynthesis: 1, 1
- Transport, Outer Membrane Porin: 1, 3
- sedoheptulose bisphosphate bypass: 1, 1
- Fatty acid activation: 1, 1
- Fatty acid synthesis: 1, 0
- Threonine and Lysine Metabolism: 1, 0
- Teichoic acid biosynthesis: 1, 0
- Lipids: 1, 0
- L-lysine biosynthesis I: 1, 0
- Toluene degradation: 1, 0

Biomass reaction GramNegativeBiomass auto biomass: 35.5403 H2O + 40.1102 ATP + 0.00309647 NAD + 0.00309647 NADP + 0.00309647 CoA + 0.00309647 FAD + 0.00309647 Pyridoxal phosphate + 0.00309647 S-Adenosyl-L-methionine + 0.219088 L-Glutamate + 0.00309647 Heme + 0.00309647 Mn2+ + 0.50987 Glycine + 0.00309647 Zn2+ + 0.427934 L-Alanine + 0.135407 GTP + 0.285438 L-Lysine + 0.200831 L-Aspartate + 0.00309647 GSH + 0.00309647 Sulfate + 0.246697 L-Arginine + 0.0841036 CTP + 0.219088 L-Glutamine + 0.179456 L-Serine + 0.00309647 TPP + 0.00309647 Cu2+ + 0.127801 L-Methionine + 0.0908319 UTP + 0.00309647 Ca2+ + 0.0472019 L-Tryptophan + 0.154519 L-Phenylalanine + 0.120677 L-Tyrosine + 0.0761465 L-Cysteine + 0.00309647 Tetrahydrofolate + 0.00309647 Cl- + 0.375389 L-Leucine + 0.0156039 dATP + 0.00309647 Putrescine + 0.0792636 L-Histidine + 0.184355 L-Proline + 0.200831 L-Asparagine + 0.00309647 Co2+ + 0.352233 L-Valine + 0.211073 L-Threonine + 0.00309647 Calomide + 0.00309647 10-Formyltetrahydrofolate + 0.00309647 K+ + 0.00309647 Riboflavin + 0.016437 dGTP + 0.00309647 Mg + 0.00309647 Spermidine + 0.241799 L-Isoleucine + 0.00309647 5-Methyltetrahydrofolate + 0.016437 dCTP + 0.0156039 TTP + 0.00309647 Siroheme + 0.0250106 Bactoprenyl diphosphate + 0.00309647 Fe2+ + 0.00309647 fe3 + 0.00309647 ACP + 0.00309647 2-Demethylmenaquinone 8 + 0.0250106 core oligosaccharide lipid A + 0.00309647 Menaquinone 8 + 0.010648 phosphatidylethanolamine dioctadecanoyl + 0.010648 Phosphatidylglycerol dioctadecanoyl + 0.00309647 Ubiquinone-8 + 0.0250106 Peptidoglycan polymer (n subunits) + 0.010648 Diisoheptadecanoylphosphatidylethanolamine + 0.010648 Dianteisoheptadecanoylphosphatidylethanolamine + 0.010648 Diisoheptadecanoylphosphatidylglycerol + 0.010648 Dianteisoheptadecanoylphosphatidylglycerol + 0.010648 Stearoylcardiolipin (B. subtilis) + 0.010648 Isoheptadecanoylcardiolipin (B. subtilis) + 0.010648 Anteisoheptadecanoylcardiolipin (B. subtilis) + Protein biosynthesis + DNA replication + RNA transcription => 40 ADP + 39.9969 Phosphate + 0.4846 PPi + 40 H+ + 0.00309647 Dimethylbenzimidazole + 0.00309647 Cobinamide + Biomass + 0.00309647 apo-ACP + 0.0250106 Peptidoglycan polymer (n-1 subunits)